Organism: Geoglobus ahangari. Proteins placed by automatic annotation (unreviewed entries).

Sub-pathway: adenosylcobalamin from cob(II)yrinate a,c-diamide
Step 7 of 7: adenosylcobinamide-GDP ribazoletransferase (EC 2.7.8.26). Genes: cobS (GAH_01342, A0A0F7DBM6)
  alpha-ribazole + adenosylcob(III)inamide-GDP = adenosylcob(III)alamin + GMP + H(+) [RHEA:16049]
  alpha-ribazole 5'-phosphate + adenosylcob(III)inamide-GDP = adenosylcob(III)alamin 5'-phosphate + GMP + H(+) [RHEA:23560]

Not placed at a step:
Other members. Genes: cobQ (GAH_02045, A0A0F7DB92), cbiN (GAH_01428, A0A0F7IE99), GAH_01640 (A0A0F7IEF5), cobD (GAH_01301, A0A0F7IEJ0), GAH_01639 (A0A0F7IF62), GAH_01633 (A0A0F7IF68)

Pathway: adenosylcobalamin biosynthesis (cofactor biosynthesis) in Geoglobus ahangari.
